Monobactam biosynthesis - Collinsella sp. zg1085
KEGG pathway coll00261
Organism: Collinsella sp. zg1085 (Prokaryotes > Bacteria > Actinomycetota > Collinsella)
Derived from the reference map by orthology, which does not show that the pathway is active here.
Class: Metabolism > Biosynthesis of other secondary metabolites

Reactions
- L-Aspartate => 4-Phospho-L-aspartate. ATP + L-Aspartate <=> ADP + 4-Phospho-L-aspartate (R00480, EC 2.7.2.4). Catalysed by aspartate kinase: KPC83_01350.
- Pyruvate + L-Aspartate 4-semialdehyde => (2S,4S)-4-Hydroxy-2,3,4,5-tetrahydrodipicolinate. L-Aspartate 4-semialdehyde + Pyruvate <=> (2S,4S)-4-Hydroxy-2,3,4,5-tetrahydrodipicolinate + H2O (R10147, EC 4.3.3.7). Catalysed by 4-hydroxy-tetrahydrodipicolinate synthase: dapA (KPC83_06485).

Other genes on the map
- KPC83_01355: aspartate-semialdehyde dehydrogenase [K00133; EC 1.2.1.11]
